Redox homeostasis > ascorbate-based redox regulation > ascorbate metabolism > L-galactose biosynthesis pathway > L-galactose dehydrogenase (GalDH)
Gossypium hirsutum, MapMan bin assignment (PLAZA 5.0)

Identifier: 10.5.6.1.7
Parent bin: Redox homeostasis > ascorbate-based redox regulation > ascorbate metabolism > L-galactose biosynthesis pathway

Genes assigned to this bin (2):
- Gohir.A12G031200
- Gohir.D12G041100
